Reactions with no subsystem in unclassified Muribaculaceae (metagenomic species pangenome msp_0813) (part 2 of 3)
Subsystem of Gut microbiome atlas model msp_0813, a genome-scale metabolic model of unclassified Muribaculaceae (metagenomic species pangenome msp_0813). It holds 515 reactions.

154. isohexadecanoyl-glycerol-3-phosphate O-acyltransferase (rxn10210), EC 2.3.1.15
   Glycerol-3-phosphate + fa6coa → CoA + 1-isohexadecanoyl-sn-glycerol 3-phosphate  (cytosol)

155. isohexadecanoyl-1-acylglycerol-3-phosphate O-acyltransferase (rxn10219), EC 2.3.1.51
   fa6coa + 1-isohexadecanoyl-sn-glycerol 3-phosphate → CoA + 1,2-diisohexadecanoyl-sn-glycerol 3-phosphate  (cytosol)

156. isohexadecanoyl-phosphatidate cytidylyltransferase (rxn10225), EC 2.7.7.41
   CTP + 1,2-diisohexadecanoyl-sn-glycerol 3-phosphate ⇌ PPi + CDP-1,2-diisohexadecanoylglycerol  (cytosol)

157. isohexadecanoyl-CDPdiacylglycerol-serine O-phosphatidyltransferase (rxn10231), EC 2.7.8.8
   L-Serine + CDP-1,2-diisohexadecanoylglycerol → CMP + H+ + Diisohexadecanoylphosphatidylserine  (cytosol)

158. isohexadecanoyl-CDPdiacylglycerol:sn-glycerol-3-phosphate 3-phosphatidyltransferase (rxn10264), EC 2.7.8.5
   Glycerol-3-phosphate + CDP-1,2-diisohexadecanoylglycerol → CMP + Diisohexadecanoylphosphatidylglycerophosphate  (cytosol)

159. isohexadecanoyl-Phosphatidylglycerophosphate phosphohydrolase (rxn10270), EC 3.1.3.27
   H2O + Diisohexadecanoylphosphatidylglycerophosphate → Phosphate + H+ + Diisohexadecanoylphosphatidylglycerol  (cytosol)

160. myristoyl-1-acylglycerol-3-phosphate O-acyltransferase (rxn10212), EC 2.3.1.51
   Myristoyl-CoA + 1-tetradecanoyl-sn-glycerol 3-phosphate → CoA + 1,2-ditetradecanoyl-sn-glycerol 3-phosphate  (cytosol)

161. Phospholipase A1 (phosphatidate, n-C14:0) (periplasm) (rxn09124), EC 3.1.1.32
   H2O + 1,2-ditetradecanoyl-sn-glycerol 3-phosphate → H+ + Myristic acid + 2-tetradecanoyl-sn-glycerol 3-phosphate  (cytosol)

162. Lysophospholipase L2 (2-acylglycerophosphotidate, n-C14:0) (rxn08818), EC 3.1.1.5
   H2O + 2-tetradecanoyl-sn-glycerol 3-phosphate → H+ + Glycerol-3-phosphate + Myristic acid  (cytosol)

163. Phospholipase A2 (phosphatidate, n-C14:0) (periplasm) (rxn09145), EC 3.1.1.4
   H2O + 1,2-ditetradecanoyl-sn-glycerol 3-phosphate → H+ + Myristic acid + 1-tetradecanoyl-sn-glycerol 3-phosphate  (cytosol)

164. palmitoyl-1-acylglycerol-3-phosphate O-acyltransferase (rxn10211), EC 2.3.1.51
   Palmitoyl-CoA + 1-hexadecanoyl-sn-glycerol 3-phosphate → CoA + 1,2-dihexadecanoyl-sn-glycerol 3-phosphate  (cytosol)

165. Phospholipase A2 (phosphatidate, n-C16:0) (periplasm) (rxn09147), EC 3.1.1.4
   H2O + 1,2-dihexadecanoyl-sn-glycerol 3-phosphate → H+ + Palmitate + 1-hexadecanoyl-sn-glycerol 3-phosphate  (cytosol)

166. Phospholipase A2 (phosphatidate, n-C18:0) (periplasm) (rxn09149), EC 3.1.1.4
   H2O + 1,2-dioctadecanoyl-sn-glycerol 3-phosphate → H+ + ocdca + 1-octadecanoyl-sn-glycerol 3-phosphate  (cytosol)

167. Lysophospholipase L1 (2-acylglycerophosphotidate, n-C18:0) (periplasm) (rxn08801), EC 3.1.1.5
   H2O + 1-octadecanoyl-sn-glycerol 3-phosphate → H+ + Glycerol-3-phosphate + ocdca  (cytosol)

168. Lysophospholipase L2 (2-acylglycerophosphoglycerol, n-C18:0) (rxn08850), EC 3.1.1.5
   H2O + 2-Acyl-sn-glycero-3-phosphoglycerol octadecanoyl → H+ + ocdca + Glycerophosphoglycerol  (cytosol)

169. Phospholipase A2 (phosphatidylglycerol, n-C18:0) (periplasm) (rxn09163), EC 3.1.1.4
   H2O + Phosphatidylglycerol dioctadecanoyl → H+ + ocdca + 1-Acyl-sn-glycero-3-phosphoglycerol octadecanoyl  (cytosol)

170. Lysophospholipase L1 (2-acylglycerophosphoglycerol, n-C18:0) (periplasm) (rxn08815), EC 3.1.1.5
   H2O + 1-Acyl-sn-glycero-3-phosphoglycerol octadecanoyl → H+ + ocdca + Glycerophosphoglycerol  (cytosol)

171. Phosphatidylserine syntase (n-C18:0) (rxn09210), EC 2.7.8.8
   L-Serine + CDP-1,2-dioctadecanoylglycerol → CMP + H+ + phosphatidylserine dioctadecanoyl  (cytosol)

172. Phosphatidylserine decarboxylase (n-C18:0) (rxn09202), EC 4.1.1.65
   2 H+ + phosphatidylserine dioctadecanoyl ⇌ CO2 + phosphatidylethanolamine dioctadecanoyl  (cytosol)

173. Phospholipase A1 (phosphatidylethanolamine, n-C18:0) (periplasm) (rxn09135), EC 3.1.1.32
   H2O + phosphatidylethanolamine dioctadecanoyl → H+ + ocdca + 2-Acyl-sn-glycero-3-phosphoethanolamine (n-C18:0)  (cytosol)

174. Lysophospholipase L2 (2-acylglycerophosphoethanolamine, n-C18:0) (rxn08843), EC 3.1.1.5
   H2O + 2-Acyl-sn-glycero-3-phosphoethanolamine (n-C18:0) → H+ + Glycerophosphoethanolamine + ocdca  (cytosol)

175. Phospholipase A2 (phosphatidate, n-C16:1) (periplasm) (rxn09148), EC 3.1.1.4
   H2O + 1,2-dihexadec-9-enoyl-sn-glycerol 3-phosphate → H+ + hexadecenoate + 1-hexadec-9-enoyl-sn-glycerol 3-phosphate  (cytosol)

176. Lysophospholipase L1 (2-acylglycerophosphotidate, n-C16:1) (periplasm) (rxn08800), EC 3.1.1.5
   H2O + 1-hexadec-9-enoyl-sn-glycerol 3-phosphate → H+ + Glycerol-3-phosphate + hexadecenoate  (cytosol)

177. Phospholipase A2 (phosphatidylglycerol, n-C14:0) (periplasm) (rxn09159), EC 3.1.1.4
   H2O + Phosphatidylglycerol ditetradecanoyl → H+ + Myristic acid + 1-Acyl-sn-glycero-3-phosphoglycerol tetradecanoyl  (cytosol)

178. Lysophospholipase L1 (2-acylglycerophosphoglycerol, n-C14:0) (periplasm) (rxn08811), EC 3.1.1.5
   H2O + 1-Acyl-sn-glycero-3-phosphoglycerol tetradecanoyl → H+ + Glycerophosphoglycerol + Myristic acid  (cytosol)

179. Phosphatidylserine syntase (n-C14:0) (rxn09206), EC 2.7.8.8
   L-Serine + CDP-1,2-ditetradecanoylglycerol → CMP + H+ + phosphatidylserine ditetradecanoyl  (cytosol)

180. Phosphatidylserine decarboxylase (n-C14:0) (rxn09198), EC 4.1.1.65
   2 H+ + phosphatidylserine ditetradecanoyl ⇌ CO2 + phosphatidylethanolamine ditetradecanoyl  (cytosol)

181. Phospholipase A1 (phosphatidylethanolamine, n-C14:0) (periplasm) (rxn09131), EC 3.1.1.32
   H2O + phosphatidylethanolamine ditetradecanoyl → H+ + Myristic acid + 2-Acyl-sn-glycero-3-phosphoethanolamine tetradecanoyl  (cytosol)

182. Lysophospholipase L2 (2-acylglycerophosphoethanolamine, n-C14:0) (rxn08839), EC 3.1.1.5
   H2O + 2-Acyl-sn-glycero-3-phosphoethanolamine tetradecanoyl → H+ + Glycerophosphoethanolamine + Myristic acid  (cytosol)

183. Phospholipase A2 (phosphatidylethanolamine, n-C14:0) (periplasm) (rxn09152), EC 3.1.1.4
   H2O + phosphatidylethanolamine ditetradecanoyl → H+ + Myristic acid + 1-Acyl-sn-glycero-3-phosphoethanolamine tetradecanoyl  (cytosol)

184. Lysophospholipase L1 (2-acylglycerophosphoethanolamine, n-C14:0) (periplasm) (rxn08804), EC 3.1.1.5
   H2O + 1-Acyl-sn-glycero-3-phosphoethanolamine tetradecanoyl → H+ + Glycerophosphoethanolamine + Myristic acid  (cytosol)

185. Lysophospholipase L1 (2-acylglycerophosphotidate, n-C14:1) (periplasm) (rxn08798), EC 3.1.1.5
   H2O + 1-tetradec-7-enoyl-sn-glycerol 3-phosphate → H+ + Glycerol-3-phosphate + tetradecenoate  (cytosol)

186. CDP-diacylglycerol synthetase (n-C18:1) (rxn08312), EC 2.7.7.41
   CTP + 1,2-dioctadec-11-enoyl-sn-glycerol 3-phosphate ⇌ PPi + CDP-1,2-dioctadec-11-enoylglycerol  (cytosol)

187. Phosphatidylserine syntase (n-C18:1) (rxn09211), EC 2.7.8.8
   L-Serine + CDP-1,2-dioctadec-11-enoylglycerol → CMP + H+ + phosphatidylserine dioctadec-11-enoyl  (cytosol)

188. Phosphatidylserine decarboxylase (n-C18:1) (rxn09203), EC 4.1.1.65
   2 H+ + phosphatidylserine dioctadec-11-enoyl ⇌ CO2 + phosphatidylethanolamine dioctadec-11-enoyl  (cytosol)

189. cyclopropane fatty acid synthase (Phosphatidylethanolamine, n-C18:0) (rxn08208), EC 2.1.1.79
   2 S-Adenosyl-L-methionine + phosphatidylethanolamine dioctadec-11-enoyl → 2 S-Adenosyl-homocysteine + 3 H+ + cyclopropane phosphatidylethanolamine dioctadec-11,12-cyclo-anoyl  (cytosol)

190. Phospholipase A1 (phosphatidylethanolamine, n-C18:1) (periplasm) (rxn09136), EC 3.1.1.32
   H2O + phosphatidylethanolamine dioctadec-11-enoyl → H+ + octadecenoate + 2-Acyl-sn-glycero-3-phosphoethanolamine octadec-11-enoyl  (cytosol)

191. Lysophospholipase L2 (2-acylglycerophosphoethanolamine, n-C18:1) (rxn08844), EC 3.1.1.5
   H2O + 2-Acyl-sn-glycero-3-phosphoethanolamine octadec-11-enoyl → H+ + Glycerophosphoethanolamine + octadecenoate  (cytosol)

192. Phospholipase A2 (phosphatidylethanolamine, n-C18:1) (periplasm) (rxn09157), EC 3.1.1.4
   H2O + phosphatidylethanolamine dioctadec-11-enoyl → H+ + L-2-Lysophosphatidylethanolamine + octadecenoate  (cytosol)

193. Phospholipase A1 (phosphatidate, n-C18:1) (periplasm) (rxn09129), EC 3.1.1.32
   H2O + 1,2-dioctadec-11-enoyl-sn-glycerol 3-phosphate → H+ + octadecenoate + 2-octadec-11-enoyl-sn-glycerol 3-phosphate  (cytosol)

194. Lysophospholipase L2 (2-acylglycerophosphotidate, n-C18:1) (rxn08823), EC 3.1.1.5
   H2O + 2-octadec-11-enoyl-sn-glycerol 3-phosphate → H+ + Glycerol-3-phosphate + octadecenoate  (cytosol)

195. Phospholipase A2 (phosphatidate, n-C18:1) (periplasm) (rxn09150), EC 3.1.1.4
   H2O + 1,2-dioctadec-11-enoyl-sn-glycerol 3-phosphate → H+ + octadecenoate + 1-octadec-11-enoyl-sn-glycerol 3-phosphate  (cytosol)

196. CDP-diacylglycerol synthetase (n-C14:1) (rxn08308), EC 2.7.7.41
   CTP + 1,2-ditetradec-7-enoyl-sn-glycerol 3-phosphate ⇌ PPi + CDP-1,2-ditetradec-7-enoylglycerol  (cytosol)

197. Phosphatidylserine syntase (n-C14:1) (rxn09207), EC 2.7.8.8
   L-Serine + CDP-1,2-ditetradec-7-enoylglycerol → CMP + H+ + phosphatidylserine ditetradec-7-enoyl  (cytosol)

198. Phosphatidylserine decarboxylase (n-C14:1) (rxn09199), EC 4.1.1.65
   2 H+ + phosphatidylserine ditetradec-7-enoyl ⇌ CO2 + phosphatidylethanolamine ditetradec-7-enoyl  (cytosol)

199. Phospholipase A1 (phosphatidylethanolamine, n-C14:1) (periplasm) (rxn09132), EC 3.1.1.32
   H2O + phosphatidylethanolamine ditetradec-7-enoyl → H+ + tetradecenoate + 2-Acyl-sn-glycero-3-phosphoethanolamine tetradec-7-enoyl  (cytosol)

200. Lysophospholipase L2 (2-acylglycerophosphoethanolamine, n-C14:1) (rxn08840), EC 3.1.1.5
   H2O + 2-Acyl-sn-glycero-3-phosphoethanolamine tetradec-7-enoyl → H+ + Glycerophosphoethanolamine + tetradecenoate  (cytosol)

201. Phospholipase A2 (phosphatidylethanolamine, n-C14:1) (periplasm) (rxn09153), EC 3.1.1.4
   H2O + phosphatidylethanolamine ditetradec-7-enoyl → H+ + tetradecenoate + 1-Acyl-sn-glycero-3-phosphoethanolamine tetradec-7-enoyl  (cytosol)

202. Lysophospholipase L1 (2-acylglycerophosphoethanolamine, n-C14:1) (periplasm) (rxn08805), EC 3.1.1.5
   H2O + 1-Acyl-sn-glycero-3-phosphoethanolamine tetradec-7-enoyl → H+ + Glycerophosphoethanolamine + tetradecenoate  (cytosol)

203. Phospholipase A1 (phosphatidate, n-C14:1) (periplasm) (rxn09125), EC 3.1.1.32
   H2O + 1,2-ditetradec-7-enoyl-sn-glycerol 3-phosphate → H+ + tetradecenoate + 2-tetradec-7-enoyl-sn-glycerol 3-phosphate  (cytosol)

204. Lysophospholipase L2 (2-acylglycerophosphotidate, n-C14:1) (rxn08819), EC 3.1.1.5
   H2O + 2-tetradec-7-enoyl-sn-glycerol 3-phosphate → H+ + Glycerol-3-phosphate + tetradecenoate  (cytosol)

205. Phospholipase A2 (phosphatidate, n-C14:1) (periplasm) (rxn09146), EC 3.1.1.4
   H2O + 1,2-ditetradec-7-enoyl-sn-glycerol 3-phosphate → H+ + tetradecenoate + 1-tetradec-7-enoyl-sn-glycerol 3-phosphate  (cytosol)

206. 1-tetradecanoyl-sn-glycerol 3-phosphate O-acyltransferase (n-C12:0) (rxn08083), EC 2.3.1.51
   Dodecanoyl-ACP + 1-dodecanoyl-sn-glycerol 3-phosphate → ACP + 1,2-didodecanoyl-sn-glycerol 3-phosphate  (cytosol)

207. CDP-diacylglycerol synthetase (n-C12:0) (rxn08306), EC 2.7.7.41
   CTP + 1,2-didodecanoyl-sn-glycerol 3-phosphate ⇌ PPi + CDP-1,2-didodecanoylglycerol  (cytosol)

208. Phosphatidylserine syntase (n-C12:0) (rxn09205), EC 2.7.8.8
   L-Serine + CDP-1,2-didodecanoylglycerol → CMP + H+ + phosphatidylserine didodecanoyl  (cytosol)

209. Phosphatidylserine decarboxylase (n-C12:0) (rxn09197), EC 4.1.1.65
   2 H+ + phosphatidylserine didodecanoyl ⇌ CO2 + phosphatidylethanolamine didodecanoyl  (cytosol)

210. Phospholipase A1 (phosphatidylethanolamine, n-C12:0) (periplasm) (rxn09130), EC 3.1.1.32
   H2O + phosphatidylethanolamine didodecanoyl → H+ + ddca + 2-Acyl-sn-glycero-3-phosphoethanolamine dodecanoyl  (cytosol)

211. Lysophospholipase L2 (2-acylglycerophosphoethanolamine, n-C12:0) (rxn08838), EC 3.1.1.5
   H2O + 2-Acyl-sn-glycero-3-phosphoethanolamine dodecanoyl → H+ + Glycerophosphoethanolamine + ddca  (cytosol)

212. Phospholipase A2 (phosphatidylethanolamine, n-C12:0) (periplasm) (rxn09151), EC 3.1.1.4
   H2O + phosphatidylethanolamine didodecanoyl → H+ + ddca + 1-Acyl-sn-glycero-3-phosphoethanolamine dodecanoyl  (cytosol)

213. Lysophospholipase L1 (2-acylglycerophosphoethanolamine, n-C12:0) (periplasm) (rxn08803), EC 3.1.1.5
   H2O + 1-Acyl-sn-glycero-3-phosphoethanolamine dodecanoyl → H+ + Glycerophosphoethanolamine + ddca  (cytosol)

214. Phospholipase A1 (phosphatidate, n-C12:0) (periplasm) (rxn09123), EC 3.1.1.32
   H2O + 1,2-didodecanoyl-sn-glycerol 3-phosphate → H+ + ddca + 2-dodecanoyl-sn-glycerol 3-phosphate  (cytosol)

215. Lysophospholipase L2 (2-acylglycerophosphotidate, n-C12:0) (rxn08817), EC 3.1.1.5
   H2O + 2-dodecanoyl-sn-glycerol 3-phosphate → H+ + Glycerol-3-phosphate + ddca  (cytosol)

216. Phospholipase A2 (phosphatidate, n-C12:0) (periplasm) (rxn09144), EC 3.1.1.4
   H2O + 1,2-didodecanoyl-sn-glycerol 3-phosphate → H+ + ddca + 1-dodecanoyl-sn-glycerol 3-phosphate  (cytosol)

217. Lysophospholipase L1 (2-acylglycerophosphotidate, n-C12:0) (periplasm) (rxn08796), EC 3.1.1.5
   H2O + 1-dodecanoyl-sn-glycerol 3-phosphate → H+ + Glycerol-3-phosphate + ddca  (cytosol)

218. Glycerone phosphate phosphohydrolase (alkaline optimum) (rxn00743), EC 3.1.3.1
   H2O + Glycerone-phosphate → Phosphate + H+ + Glycerone  (cytosol)

219. Dethiobiotin:sulfur sulfurtransferase (rxn00796), EC 2.8.1.6
   2 S + Dethiobiotin → BIOT + H2S  (cytosol)

220. Biotin:apo-[acetyl-CoA:carbondioxide ligase (ADP-forming)] ligase (rxn06726), EC 6.3.4.15
   ATP + H+ + BIOT + Apo-[acetyl-CoA carboxylase] → PPi + AMP + Holo-[acetyl-CoA carboxylase]  (cytosol)

221. protein N6-(octanoyl)lysine:sulfur sulfurtransferase (rxn07581), EC 2.8.1.8
   2 S-Adenosyl-L-methionine + 2 H2S + Protein N6-(octanoyl)lysine → 2 L-Methionine + 2 5'-Deoxyadenosine + Protein N6-(lipoyl)lysine  (cytosol)

222. Formate acetyltransferase-glycine (rxn06768), EC 1.97.1.4
   S-Adenosyl-L-methionine + Dihydroflavodoxin + [Formate C-acetyltransferase]-glycine ⇌ L-Methionine + 5'-Deoxyadenosine + Flavodoxin semiquinone + [Formate C-acetyltransferase]-glycin-2-yl radical  (cytosol)

223. D-Galactose:NAD+ 1-oxidoreductase (rxn00809), EC 1.1.1.21
   NADH + Dulcose → NAD + 3 H+ + Galactose  (cytosol)

224. aldose-1-epimerase (rxn08582), EC 5.1.3.3
   beta D-Galactose ⇌ Galactose  (cytosol)

225. D-Galactose:NADP+ 1-oxidoreductase (rxn00811), EC 1.1.1.21
   NADPH + Dulcose → NADP + 3 H+ + Galactose  (cytosol)

226. sn-Glycero-3-phospho-1-inositol glycerophosphohydrolase (rxn00889), EC 3.1.4.44, 3.1.4.46
   H2O + sn-glycero-3-Phospho-1-inositol → Glycerol-3-phosphate + L-Inositol  (cytosol)

227. Phenol sulfate sulfohydrolase (rxn00925), EC 3.1.6.1
   H2O + Arylsulfate → Sulfate + H+ + Phenol  (cytosol)

228. Sulfate adenyltransferase (rxn09240), EC 2.7.7.4
   H2O + ATP + GTP + Sulfate → Phosphate + PPi + GDP + APS  (cytosol)

229. APSPTi (rxn05256), EC 1.8.4.10
   APS + trdrd → AMP + Sulfite + trdox  (cytosol)

230. Cystathionine L-homocysteine-lyase (deaminating) (rxn00950), EC 4.4.1.8
   H2O + Cystathionine ⇌ NH3 + Pyruvate + Homocysteine  (cytosol)

231. pyruvate:[dihydrolipoyllysine-residue (rxn01242), EC 1.2.4.1
   Pyruvate + H+ + Lipoamide → CO2 + S-Acetyldihydrolipoamide  (cytosol)

232. 2-Acetolactate pyruvate-lyase (carboxylating) (rxn02185), EC 2.2.1.6
   TPP + ALCTT ⇌ Pyruvate + 2-Hydroxyethyl-ThPP  (cytosol)

233. rxn05938, EC 1.2.7.1
   CoA + Pyruvate + Oxidizedferredoxin → CO2 + Acetyl-CoA + H+ + Reducedferredoxin  (cytosol)

234. Acetyl-CoA:maltose O-acetyltransferase (rxn01133), EC 2.3.1.79
   Acetyl-CoA + Maltose → CoA + Acetyl-maltose  (cytosol)

235. Spermidine acetyltransferase (N8) (rxn09265), EC 2.3.1.57
   Acetyl-CoA + Spermidine → CoA + H+ + N8-Acetylspermidine  (cytosol)

236. Spermidine acetyltransferase (spermine) (rxn09949), EC 2.3.1.57
   2 Acetyl-CoA + Spermine → 2 CoA + 2 H+ + N1,N12-Diacetylspermine  (cytosol)

237. Acetyl-CoA:histone acetyltransferase (rxn11984), EC 2.3.1.48
   Acetyl-CoA + Histone-L-lysine → CoA + Acetylhistone  (cytosol)

238. acetyl-CoA:phosphinothricin N-acetyltransferase (rxn14279), EC 2.3.1.183
   Acetyl-CoA + Phosphinothricin ⇌ CoA + N-Acetylphinothricin  (cytosol)

239. Ferredoxin:NADP+ oxidoreductase (rxn05937), EC 1.18.1.2
   NADP + H+ + Reducedferredoxin ⇌ NADPH + Oxidizedferredoxin  (cytosol)

240. Reduced ferredoxin:H+ oxidoreductase (rxn05759), EC 1.12.7.2
   2 Oxidizedferredoxin + H2 → 2 H+ + 2 Reducedferredoxin  (cytosol)

241. 2-oxoglutarate synthase (rev) (rxn05939), EC 1.2.7.3
   CO2 + H+ + Succinyl-CoA + Reducedferredoxin ⇌ CoA + 2-Oxoglutarate + Oxidizedferredoxin  (cytosol)

242. 4-Hydroxy-L-glutamate:2-oxoglutarate aminotransferase (rxn02339), EC 2.6.1.23, 2.6.1.1
   2-Oxoglutarate + 4-Hydroxy-L-glutamate ⇌ L-Glutamate + 4-Hydroxy-2-oxoglutarate  (cytosol)

243. 10-Formyltetrahydrofolate:L-glutamate ligase (ADP-forming) (rxn01210), EC 6.3.2.12, 6.3.2.17
   ATP + L-Glutamate + 10-Formyltetrahydrofolate → ADP + Phosphate + H+ + 10-Formyl-THF-L-glutamate  (cytosol)

244. 10-Formyltetrahydrofolyl L-glutamate:L-glutamate gamma-ligase (rxn06882), EC 6.3.2.17
   ATP + L-Glutamate + 10-Formyl-THF-L-glutamate → ADP + Phosphate + H+ + 10-Formyl-THF-polyglutamate  (cytosol)

245. (5-Glutamyl)-peptide:amino-acid 5-glutamyltransferase (rxn02792), EC 2.3.2.2
   L-Glutamate + H+ + L-3-Cyanoalanine → H2O + CO2 + gamma-Glutamyl-3-aminopropiononitrile  (cytosol)

246. (5-Glutamyl)-peptide:amino-acid 5-glutamyltransferase (rxn06528), EC 2.3.2.2
   H2O + R-S-Glutathione ⇌ L-Glutamate + R-S-Alanylglycine  (cytosol)

247. rxn11732, EC 1.1.1.95
   NADH + 2-Oxoglutarate + H+ → NAD + 2-Hydroxyglutarate  (cytosol)

248. 2-oxobutanoate:ferredoxin 2-oxidoreductase (CoA-propionylating) (rxn05940), EC 1.2.7.1, 1.2.7.2
   CoA + 2-Oxobutyrate + Oxidizedferredoxin ⇌ CO2 + H+ + Propionyl-CoA + Reducedferredoxin  (cytosol)

249. PDH2 (rxn10951), EC 1.2.7.1
   CoA + Pyruvate + FMN + H+ → CO2 + Acetyl-CoA + FMNH2  (cytosol)

250. TMDSf (rxn11007), EC 2.1.1.45
   5-10-Methylenetetrahydrofolate + dUMP + FMNH2 ⇌ FMN + Tetrahydrofolate + dTMP  (cytosol)

251. 5,6,7,8-Tetrahydrofolate:NAD+ oxidoreductase (rxn00685), EC 1.5.1.3
   NAD + Tetrahydrofolate → NADH + 3 H+ + Folate  (cytosol)

252. 5,6,7,8-Tetrahydrofolate:NADP+ oxidoreductase (rxn00687), EC 1.5.1.3
   NADP + Tetrahydrofolate → NADPH + 3 H+ + Folate  (cytosol)

253. glycine-cleavage system (lipoamide) irreversible, mitochondrial (rxn09498), EC 2.1.2.10
   Tetrahydrofolate + S-aminomethyldihydrolipoamide ⇌ NH3 + 5-10-Methylenetetrahydrofolate + Dihydrolipoamide  (cytosol)

254. 5-Methyltetrahyfrofolate:(acceptor) oxidoreductase (rxn00909), EC 1.5.1.20, 1.7.99.5
   5-10-Methylenetetrahydrofolate + FADH2 ⇌ FAD + 5-Methyltetrahydrofolate  (cytosol)

255. 5,10-Methylenetetrahydrofolate:tRNA-UpsiC (rxn06459), EC 2.1.1.74
   5-10-Methylenetetrahydrofolate + FADH2 + tRNA UpsiC → FAD + Tetrahydrofolate + tRNA TpsiC  (cytosol)

256. Dihydrolipoamide:NAD+ oxidoreductase (rxn01241), EC 1.8.1.4
   NAD + Dihydrolipoamide ⇌ NADH + H+ + Lipoamide  (cytosol)

257. glycine-cleavage complex (lipoamide), mitochondrial (rxn09499), EC 1.4.4.2
   Glycine + H+ + Lipoamide ⇌ CO2 + S-aminomethyldihydrolipoamide  (cytosol)

258. 4-oxalcitromalate aldolase (rxn12707), EC 4.1.3.17
   4-oxalcitromalate ⇌ Pyruvate + Oxaloacetate  (cytosol)

259. rxn90005, EC 2.7.1.40
   Pyruvate + TTP ⇌ Phosphoenolpyruvate + dTDP  (cytosol)

260. (S)-2-Aceto-2-hydroxybutanoate pyruvate-lyase (carboxylating) (rxn03194), EC 2.2.1.6
   2-Oxobutyrate + 2-Hydroxyethyl-ThPP → TPP + 2-Aceto-2-hydroxybutanoate  (cytosol)

261. D-xylulose-5-phosphate:thiamin diphosphate (rxn04676), EC 2.2.1.1, 2.2.1.3
   TPP + D-Xylulose5-phosphate ⇌ Glyceraldehyde3-phosphate + 2-(1,2-Dihydroxyethyl)-TPP  (cytosol)

262. D-Sedoheptulose-7-phosphate:thiamin diphosphate (rxn04678), EC 2.2.1.1
   TPP + Sedoheptulose7-phosphate ⇌ ribose-5-phosphate + 2-(1,2-Dihydroxyethyl)-TPP  (cytosol)

263. thiamin diphosphatase, extracellular (rxn09632), EC 3.1.3.2
   2 H2O + TPP → 2 Phosphate + 2 H+ + Thiamin  (cytosol)

264. S-(5-deoxy-D-ribos-5-yl)-L-homocysteine homocysteine-lyase (rxn00955), EC 4.4.1.21
   H2O + S-Ribosylhomocysteine → D-Ribose + Homocysteine  (cytosol)

265. Lactose 6-phosphate galactohydrolase (rxn01228), EC 3.2.1.23
   H2O + Lactose-6-phosphate → Phosphate + H+ + LACT  (cytosol)

266. Lactose galactohydrolase (rxn00816), EC 3.2.1.108, 3.2.1.23
   H2O + LACT → D-Glucose + Galactose  (cytosol)

267. N-Acyl-O-acetylneuraminate O-acetylesterase (rxn01321), EC 3.1.1.53
   H2O + N-Acetyl-O-acetylneuraminate → Acetate + H+ + Neu5Ac  (cytosol)

268. Acetate:citrate-(pro-3S)-lyase(thiol-form) ligase (AMP-forming) (rxn06694), EC 6.2.1.22
   ATP + Acetate + H+ + Citrate (pro-3S)-lyase (thiol form) ⇌ PPi + AMP + Citrate (pro-3S)-lyase (acetyl form)  (cytosol)

269. CTP:Sedoheptulose 7-phosphate 1-phosphotransferase (rxn01346), EC 2.7.1.11
   CTP + Sedoheptulose7-phosphate → CDP + Sedoheptulose 1,7-bisphosphate  (cytosol)

270. UTP:Sedoheptulose 7-phosphate 1-phosphotransferase (rxn01347), EC 2.7.1.11
   UTP + Sedoheptulose7-phosphate → UDP + Sedoheptulose 1,7-bisphosphate  (cytosol)

271. ITP:Sedoheptulose 7-phosphate 1-phosphotransferase (rxn01348), EC 2.7.1.11
   ITP + Sedoheptulose7-phosphate → IDP + Sedoheptulose 1,7-bisphosphate  (cytosol)

272. N-Sulfo-D-glucosamine sulfohydrolase (rxn01441), EC 3.10.1.1
   H2O + N-Sulfo-D-glucosamine → Sulfate + GLUM  (cytosol)

273. Pyrimidine-5'-nucleotide phosphoribo(deoxyribo)hydrolase (rxn01562), EC 3.2.2.10
   H2O + Pyrimidine 5'-nucleotide → 3 H+ + ribose-5-phosphate + Pyrimidine  (cytosol)

274. Purine nucleoside:orthophosphate ribosyltransferase (rxn01684), EC 2.4.2.1
   Phosphate + H+ + Nebularine ⇌ Purine + Ribose 1-phosphate  (cytosol)

275. Shikimate:NADP+ 5-oxidoreductase (rxn01741), EC 1.1.1.25
   NADPH + H+ + 5-Dehydroshikimate → NADP + Shikimate  (cytosol)

276. Lactaldehyde:NAD+ 1-oxidoreductase (rxn01835), EC 1.1.1.21
   NADH + H+ + 2-Oxopropanal → NAD + Lactaldehyde  (cytosol)

277. Propane-1,2-diol:NAD+ 1-oxidoreductase (rxn01879), EC 1.1.1.21
   NADPH + H+ + Lactaldehyde → NADP + 1,2-Propanediol  (cytosol)

278. CTP:N-acylneuraminate cytidylyltransferase (rxn01892), EC 2.7.7.43
   CTP + N-Acylneuraminate → PPi + CMP-N-acylneuraminate  (cytosol)

279. 5alpha-cholestan-3-one:NADP+ delta7-oxidoreductase (rxn01901), EC 1.3.1.22
   NADPH + H+ + Cholestenone → NADP + 5alpha-Cholestan-3-one  (cytosol)

280. D-O-Phosphoserine phosphohydrolase (rxn02046), EC 3.1.3.3
   H2O + D-O-Phosphoserine → Phosphate + H+ + D-Serine  (cytosol)

281. dTDPglucose 4-epimerase (rxn02138), EC 5.1.3.2
   dTDPglucose ⇌ dTDP-galactose  (cytosol)

282. 3'-Ribonucleotide phosphohydrolase (rxn02195), EC 3.1.3.6
   H2O + 3'-Ribonucleotide → Phosphate + H+ + Ribonucleoside  (cytosol)

283. Nucleoside-2',3'-cyclic-phosphate 3'-nucleotidohydrolase (rxn02454), EC 3.1.4.16
   H2O + 2',3'-Cyclic nucleotide → Nucleoside 3'-phosphate  (cytosol)

284. Galactosylglycerol galactohydrolase (rxn02581), EC 3.2.1.23
   H2O + Galactosylglycerol → Glycerol + Galactose  (cytosol)

285. Digalactosylceramide galactohydrolase (rxn02822), EC 3.2.1.22
   H2O + Digalactosylceramide → Galactose + Cerebroside  (cytosol)

286. L-Glutaminyl-peptide gamma-gluramyltransferase (cyclizing) (rxn02849), EC 2.3.2.5
   H+ + L-Glutaminyl-peptide → NH3 + 5-Oxoprolyl-peptide  (cytosol)

287. N-Acetylmuramoyl-Ala amidohydrolase (rxn02875), EC 3.5.1.28
   H2O + N-Acetylmuramoyl-Ala ⇌ L-Alanine + N-Acetyl-D-muramoate  (cytosol)

288. g-glutamyltransferase (rxn09521), EC 2.3.2.2
   L-Alanine + GSH ⇌ Cys-Gly + 5-L-Glutamyl-L-alanine  (cytosol)

289. N-Acetylmuramoyl-Ala amidohydrolase (rxn14346), EC 3.5.1.28
   H2O + N-Acetylmuramoyl-Ala ⇌ L-Alanine + N-Acetylmuramate  (cytosol)

290. O-Succinylbenzoyl-CoA 1,4-dihydroxy-2-naphthoate-lyase (rxn02898), EC 4.1.3.36
   Succinylbenzoyl-CoA → CoA + 1-4-Dihydroxy-2-naphthoate  (cytosol)

291. Trihexosylceramide N-acetylhexosaminohydrolase (rxn02922), EC 3.2.1.52
   H2O + Globoside → N-Acetyl-D-chondrosamine + Trihexosylceramide  (cytosol)

292. 3-Phospho-D-erythronate hydro-lyase (rxn02936), EC 4.2.1.11
   3-Phospho-D-erythronate ⇌ H2O + Phosphoenol-4-deoxy-3-tetrulosonate  (cytosol)

293. Androstan-3alpha,17beta-diol:NAD+ oxidoreductase (rxn03008), EC 1.1.1.53
   NADH + H+ + Androstanolone → NAD + Androstan-3alpha,17beta-diol  (cytosol)

294. 3beta-hydroxy-4beta-methyl-5alpha-cholest-7-ene-4alpha- (rxn03093), EC 1.1.1.170
   NAD + 3beta-Hydroxy-4beta-methyl-5alpha-cholest-7-ene-4alpha-carboxylate ⇌ NADH + CO2 + 4alpha-Methyl-5alpha-cholest-7-en-3-one  (cytosol)

295. 3beta-hydroxy-4beta-methyl-5alpha-cholest-7-ene-4alpha- (rxn04947), EC 1.1.1.170
   NADP + 3beta-Hydroxy-4beta-methyl-5alpha-cholest-7-ene-4alpha-carboxylate ⇌ NADPH + CO2 + 4alpha-Methyl-5alpha-cholest-7-en-3-one  (cytosol)

296. Glycodeoxycholate amidohydrolase (rxn03094), EC 3.5.1.24
   H2O + Glycodeoxycholate ⇌ Glycine + Deoxycholate  (cytosol)

297. thiazole phosphate synthesis (xylulose 5-phosphate), yeast-specific (rxn09631)
   Glycine + H+ + L-Cysteine + D-Xylulose5-phosphate + O-Acetyl-L-homoserine → 3 H2O + CO2 + NH3 + Pyruvate + Acetate + GABA + 4-Methyl-5--2-phosphoethyl-thiazole  (cytosol)

298. Taurodeoxycholate amidohydrolase (rxn03095), EC 3.5.1.24
   H2O + Taurodeoxycholate ⇌ Taurine + Deoxycholate  (cytosol)

299. UDPgalactose:beta-D-galactosyl-1,4-N-acetyl-D-glucosamine (rxn03123), EC 2.4.1.87
   UDP-galactose + N-Acetyllactosamine ⇌ UDP + alpha-D-Galactosyl-1,3-beta-D-galactosyl-1,4-N-acetyl-D-glucosamine  (cytosol)

300. UDPgalactose:beta-D-galactosyl-beta-1,4-N-acetyl-D-glucosaminyl- (rxn03158), EC 2.4.1.87
   UDP-galactose + beta-D-Galactosyl-beta-1,4-N-acetyl-D-glucosaminylglycopeptide ⇌ UDP + alpha-D-Galactosyl-1,3-D-galactosylbeta-1,4-N-acetyglucosaminyl- glycopeptide  (cytosol)

301. ATP:L-methione S-adenosyltransferase (rxn03264), EC 2.5.1.6
   H2O + ATP + Selenomethionine ⇌ Phosphate + PPi + Se-Adenosylselenomethionine  (cytosol)

302. dTDP-6-deoxy-L-mannose:NADP+ 4-oxidoreductase (rxn03269), EC 1.1.1.133
   NADPH + H+ + GDP-4-oxo-L-rhamnose → NADP + GDP-L-rhamnose  (cytosol)

303. rxn03282, EC 1.1.1.1
   NAD + 5beta-Cholestane-3alpha,7alpha,26-triol ⇌ NADH + H+ + 3alpha,7alpha-Dihydroxy-5beta-cholestan-26-al  (cytosol)

304. ATP:adenylylsulfate 3'-phosphotransferase (rxn03372), EC 2.7.1.25
   ATP + Adenylylselenate ⇌ ADP + H+ + 3'-Phosphoadenylylselenate  (cytosol)

305. Bilirubin beta-diglucuronide glucuronosohydrolase (rxn03387), EC 3.2.1.31
   2 H2O + 4 H+ + Bilirubin-bisglucuronoside → 2 Glucuronate + D-Urobilinogen  (cytosol)

306. Bilirubin beta-diglucuronide glucuronosohydrolase (rxn11641), EC 1.-.-.-, 3.2.1.31
   2 H2O + 6 H+ + Bilirubin-bisglucuronoside + Donor ⇌ 2 Glucuronate + D-Urobilinogen + Oxidized donor  (cytosol)

307. Undecaprenyl-diphospho-N-acetylmuramoyl-(N-acetylglucosamine)- (rxn03409), EC 6.3.1.2
   ATP + NH3 + Undecaprenyl-diphospho-N-acetylmuramoyl--N-acetylglucosamine-L-ala-D-glu-meso-2-6-diaminopimeloyl-D-ala-D-ala → ADP + Phosphate + H+ + Undecaprenyl-diphospho-N-acetylmuramoyl-(N-acetylglucosamine)-L-alanyl-D-glutaminyl-meso-2,6-diaminopimeloyl-D-alanyl-D-alanine  (cytosol)

308. Gal-beta1->3GalNAc-beta1->4Gal-beta1->4Glc-beta1->1'Cer (rxn03462), EC 3.2.1.23
   H2O + GA1 → Galactose + GA2  (cytosol)

309. beta-D-Galactosyl-1,4-beta-D-glucosylceramide (rxn02495), EC 3.2.1.52
   H2O + GA2 → N-Acetyl-D-chondrosamine + LacCer  (cytosol)

310. Acylneuraminyl hydrolase (rxn03465), EC 3.2.1.18
   H2O + GQ1 → Neu5Ac + GT1b  (cytosol)

311. rxn03467, EC 3.2.1.18
   H2O + GT1b → Neu5Ac + GD1b  (cytosol)

312. rxn03548, EC 1.1.1.1
   trans-3-Chloro-2-propene-1-ol → 2 H+ + 3-Chloroallyl aldehyde  (cytosol)

313. rxn03549, EC 1.1.1.1
   cis-3-Chloro-2-propene-1-ol → 2 H+ + 3-Chloroallyl aldehyde  (cytosol)

314. trans-hexaprenyltranstransferase (rxn03891), EC 2.5.1.30
   Isopentenyldiphosphate + all-trans-Hexaprenyl diphosphate → PPi + all-trans-Heptaprenyl diphosphate  (cytosol)

315. UDPMurAc(oyl-L-Ala-D-gamma-Glu-L-Lys-D-Ala-D-Ala):undecaprenyl- (rxn03902), EC 2.7.8.13
   Undecaprenylphosphate + UDP-N-acetylmuramoyl-L-alanyl-D-glutamyl-L-lysyl-D-alanyl-D-alanine ⇌ UMP + N-acetylmuramoyl-L-alanyl-D-glutamyl-L-lysyl-D-alanyl-D-alanine-diphosphoundecaprenol  (cytosol)

316. UDP-N-acetylglucosamine-N-acetylmuramyl-(pentapeptide)pyrophosphoryl-undecaprenol N-acetylglucosamine transferase (rxn03405), EC 2.4.1.227
   UDP-N-acetylglucosamine + N-acetylmuramoyl-L-alanyl-D-glutamyl-L-lysyl-D-alanyl-D-alanine-diphosphoundecaprenol ⇌ UDP + Undecaprenyl-diphospho-N-acetylmuramoyl-(N-acetylglucosamine)-L-alanyl-D-glutamyl-L-lysyl-D-alanyl-D-alanine  (cytosol)

317. Undecaprenyl-diphospho-N-acetylmuramoyl-(N-acetylglucosamine)- (rxn03406), EC 6.3.1.2
   ATP + NH3 + Undecaprenyl-diphospho-N-acetylmuramoyl-(N-acetylglucosamine)-L-alanyl-D-glutamyl-L-lysyl-D-alanyl-D-alanine → ADP + Phosphate + H+ + Undecaprenyl-diphospho-N-acetylmuramoyl-(N-acetylglucosamine)-L-alanyl-D-glutaminyl-L-lysyl-D-alanyl-D-alanine  (cytosol)

318. rxn04286
   dTDP-4-oxo-6-deoxy-D-glucose ⇌ dTDP-3-oxo-6-deoxy-D-glucose  (cytosol)

319. rxn04866, EC 1.1.1.271
   NADPH + H+ + GDP-4-keto-6-L-deoxygalactose → NADP + GDP-L-fucose  (cytosol)

320. GDP-L-fucose:beta-D-galactosyl-N-acetyl-D-glucosaminyl-R (rxn03132), EC 2.4.1.65
   GDP-L-fucose + 1,3-beta-D-Galactosyl-N-acetyl-D-glucosaminyl-R ⇌ GDP + 1,3-beta-D-Galactosyl-(alpha-1,4-L-fucosyl)-N-acetyl-D-glucosaminyl- R  (cytosol)

321. GDP-L-fucose:1,4-beta-D-galactosyl-N-acetyl-D-glucosaminyl-R (rxn06400), EC 2.4.1.152
   GDP-L-fucose + 1,4-beta-Galactosyl-N-acetyl-D-glucosaminyl-R ⇌ GDP + 1,4-beta-D-Galactosyl-(alpha-1,3-L-fucosyl)-N-acetyl-D-glucosaminyl- R  (cytosol)

322. CoA:NADP+ oxidoreductase (rxn04960), EC 1.8.1.14
   NADPH + H+ + CoA-disulfide → NADP + 2 CoA  (cytosol)

323. di-trans,poly-cis-decaprenyl-diphosphate:isopentenyl-diphosphate (rxn05030), EC 2.5.1.31
   Isopentenyldiphosphate + all trans Decaprenyl diphosphate → PPi + Bactoprenyl diphosphate  (cytosol)

324. murein polymerizing transglycosylase 2 (three linked units) (rxn08958)
   Undecaprenyl-diphospho-N-acetylmuramoyl--N-acetylglucosamine-L-ala-D-glu-meso-2-6-diaminopimeloyl-D-ala-D-ala + two linked disacharide pentapeptide murein units (uncrosslinked, middle of chain) ⇌ Bactoprenyl diphosphate + three linked disacharide pentapeptide murein units (uncrosslinked, middle of chain)  (cytosol)

325. murein crosslinking transpeptidase 1A:(A2pm->D-ala) (periplasm) (rxn08889)
   three linked disacharide pentapeptide murein units (uncrosslinked, middle of chain) ⇌ 2 D-Alanine + three disacharide linked murein units (pentapeptide crosslinked tetrapeptide (A2pm->D-ala) tetrapeptide corsslinked tetrapeptide (A2pm->D-ala)) (middle of chain)  (cytosol)

326. murein D,D-carboxypeptidase (murein5px4p) (periplasm) (rxn08890), EC 3.4.16.4
   H2O + two disacharide linked murein units, pentapeptide crosslinked tetrapeptide (A2pm->D-ala) (middle of chain) ⇌ D-Alanine + two disacharide linked murein units, tetrapeptide corsslinked tetrapeptide (A2pm->D-ala) (middle of chain)  (cytosol)

327. murein D,D-carboxypeptidase (murein5px4px4p) (periplasm) (rxn08891), EC 3.4.16.4
   H2O + three disacharide linked murein units (pentapeptide crosslinked tetrapeptide (A2pm->D-ala) tetrapeptide corsslinked tetrapeptide (A2pm->D-ala)) (middle of chain) ⇌ D-Alanine + three disacharide linked murein units (tetrapeptide crosslinked tetrapeptide (A2pm->D-ala) & tetrapeptide corsslinked tetrapeptide (A2pm->D-ala)) (middle of chain)  (cytosol)